L-proline degradation into L-glutamate in Gluconacetobacter azotocaptans

Class: Amino-acid degradation. Proteins placed by automatic annotation (unreviewed entries).

Sub-pathway: L-glutamate from L-proline
Step 2 of 2: L-glutamate gamma-semialdehyde dehydrogenase (EC 1.2.1.88); proline dehydrogenase (EC 1.5.5.2). Genes: putA (HLH34_10880, A0A7W4JTF2)
  L-glutamate 5-semialdehyde + NAD(+) + H2O = L-glutamate + NADH + 2 H(+) [RHEA:30235]
  L-proline + a quinone = (S)-1-pyrroline-5-carboxylate + a quinol + H(+) [RHEA:23784]
